# DNA damage response > nonhomologous end-joining (NHEJ) repair > LIG4-XRCC4 ligase complex > component XRCC4

Organism: Tripterygium wilfordii
Source: MapMan bin assignment (PLAZA 5.0)

Genes assigned to this bin (2):
- TWI53G1330
- TWI53G1448

Identifier: 14.4.3.2
Parent bin: DNA damage response > nonhomologous end-joining (NHEJ) repair > LIG4-XRCC4 ligase complex
